One subsystem of AGORA2 Escherichia coli Mt1B1, a genome-scale metabolic model of Escherichia coli Mt1B1, version 2.01: 3 reactions and 1 gene.

- H2O + Melibiose → D-Galactose + D-glucose in the cytosol. a-galactosidase (melibiose) (EC 3.2.1.22), encoded by Escherichia_coli_Mt1B1__.RAST.CDS.284.
- H2O + Stachyose ⇌ D-Galactose + Raffinose in the cytosol. a-galactosidase (stachyose) (EC 3.2.1.22), encoded by Escherichia_coli_Mt1B1__.RAST.CDS.284.
- H2O + Raffinose → D-Galactose + Sucrose in the cytosol. Raffinose galactohydrolase (EC 3.2.1.22), encoded by Escherichia_coli_Mt1B1__.RAST.CDS.284.

Subsystem: Plant polysaccharide degradation